Terpenoid backbone biosynthesis - Mycobacterium shigaense
KEGG pathway mshg00900
Organism: Mycobacterium shigaense (Prokaryotes > Bacteria > Actinomycetota > Mycobacterium)
Genes are placed on KEGG's reference pathway by orthology. The organism may not use every step.
Class: Metabolism > Metabolism of terpenoids and polyketides

Terpenoids, also known as isoprenoids, are a large class of natural products consisting of isoprene (C5) units. There are two biosynthetic pathways, the mevalonate pathway and the non-mevalonate pathway or the MEP/DOXP pathway, for the terpenoid building blocks: isopentenyl diphosphate (IPP) and dimethylallyl diphosphate (DMAPP). The action of prenyltransferases then generates higher-order building blocks: geranyl diphosphate (GPP), farsenyl diphosphate (FPP), and geranylgeranyl diphosphate (GGPP), which are the precursors of monoterpenoids (C10), sesquiterpenoids (C15), and diterpenoids (C20), respectively. Condensation of these building blocks gives rise to the precursors of sterols (C30) and carotenoids (C40). The MEP/DOXP pathway is absent in higher animals and fungi, but in green plants the MEP/DOXP and mevalonate pathways co-exist in separate cellular compartments. The MEP/DOXP pathway, operating in the plastids, is responsible for the formation of essential oil monoterpenes and linalyl acetate, some sesquiterpenes, diterpenes, and carotenoids and phytol. The mevalonate pathway, operating in the cytosol, gives rise to triterpenes, sterols, and most sesquiterpenes.

C5 isoprenoid biosynthesis, non-mevalonate pathway (module M00096, complete in this genome):
Step 1: D-Glyceraldehyde 3-phosphate + Pyruvate <=> 1-Deoxy-D-xylulose 5-phosphate. Pyruvate + D-Glyceraldehyde 3-phosphate <=> 1-Deoxy-D-xylulose 5-phosphate + CO2 (R05636, EC 2.2.1.7). Catalysed by 1-deoxy-D-xylulose-5-phosphate synthase: dxs (MSG_01842).
Step 2: 1-Deoxy-D-xylulose 5-phosphate => 2-C-Methyl-D-erythritol 4-phosphate. 2-C-Methyl-D-erythritol 4-phosphate + NADP+ <=> 1-Deoxy-D-xylulose 5-phosphate + NADPH + H+ (R05688, EC 1.1.1.267). Catalysed by 1-deoxy-D-xylulose-5-phosphate reductoisomerase: dxr (MSG_01700).
Step 3: 2-C-Methyl-D-erythritol 4-phosphate => 4-(Cytidine 5'-diphospho)-2-C-methyl-D-erythritol. 2-C-Methyl-D-erythritol 4-phosphate + CTP <=> 4-(Cytidine 5'-diphospho)-2-C-methyl-D-erythritol + Diphosphate (R05633, EC 2.7.7.60). Catalysed by 2-C-methyl-D-erythritol 4-phosphate cytidylyltransferase: ispD (MSG_04581).
Step 4: 4-(Cytidine 5'-diphospho)-2-C-methyl-D-erythritol => 2-Phospho-4-(cytidine 5'-diphospho)-2-C-methyl-D-erythritol. 4-(Cytidine 5'-diphospho)-2-C-methyl-D-erythritol + ATP <=> 2-Phospho-4-(cytidine 5'-diphospho)-2-C-methyl-D-erythritol + ADP (R05634, EC 2.7.1.148). Catalysed by 4-diphosphocytidyl-2-C-methyl-D-erythritol kinase: ispE (MSG_04005).
Step 5: 2-Phospho-4-(cytidine 5'-diphospho)-2-C-methyl-D-erythritol => 2-C-Methyl-D-erythritol 2,4-cyclodiphosphate. 2-Phospho-4-(cytidine 5'-diphospho)-2-C-methyl-D-erythritol <=> 2-C-Methyl-D-erythritol 2,4-cyclodiphosphate + CMP (R05637, EC 4.6.1.12). Catalysed by 2-C-methyl-D-erythritol 2,4-cyclodiphosphate synthase: ispF (MSG_04580).
Step 6: 2-C-Methyl-D-erythritol 2,4-cyclodiphosphate => 1-Hydroxy-2-methyl-2-butenyl 4-diphosphate. 2-C-Methyl-D-erythritol 2,4-cyclodiphosphate + 2 Reduced ferredoxin <=> 1-Hydroxy-2-methyl-2-butenyl 4-diphosphate + H2O + 2 Oxidized ferredoxin (R08689, EC 1.17.7.1). Catalysed by (E)-4-hydroxy-3-methylbut-2-enyl-diphosphate synthase: ispG (MSG_01702). Alternatively: 1-Hydroxy-2-methyl-2-butenyl 4-diphosphate + H2O + Oxidized flavodoxin <=> 2-C-Methyl-D-erythritol 2,4-cyclodiphosphate + Reduced flavodoxin (R10859, EC 1.17.7.3). Catalysed by (E)-4-hydroxy-3-methylbut-2-enyl-diphosphate synthase: ispG.
Step 7: 1-Hydroxy-2-methyl-2-butenyl 4-diphosphate => Isopentenyl diphosphate. 1-Hydroxy-2-methyl-2-butenyl 4-diphosphate + 2 Reduced ferredoxin + 2 H+ <=> Isopentenyl diphosphate + 2 Oxidized ferredoxin + H2O (R05884, EC 1.17.7.4). Catalysed by 4-hydroxy-3-methylbut-2-en-1-yl diphosphate reductase: ispH1 (MSG_03919).
Step 8: Isopentenyl diphosphate <=> Dimethylallyl diphosphate (R01123, EC 5.3.3.2). Catalysed by isopentenyl-diphosphate Delta-isomerase: fni (MSG_01531).

C10-C20 isoprenoid biosynthesis, bacteria (module M00364, complete in this genome):
Step 1: Dimethylallyl diphosphate + Isopentenyl diphosphate => Geranyl diphosphate. Dimethylallyl diphosphate + Isopentenyl diphosphate <=> Diphosphate + Geranyl diphosphate (R01658, EC 2.5.1.1). Catalysed by geranylgeranyl diphosphate synthase, type I: MSG_01443, MSG_01541, idsA2 (MSG_03064).
Step 2: Geranyl diphosphate + Isopentenyl diphosphate => trans,trans-Farnesyl diphosphate. Geranyl diphosphate + Isopentenyl diphosphate <=> Diphosphate + trans,trans-Farnesyl diphosphate (R02003, EC 2.5.1.10). Catalysed by geranylgeranyl diphosphate synthase, type I: MSG_01443, MSG_01541, idsA2.
Step 3: trans,trans-Farnesyl diphosphate + Isopentenyl diphosphate => Geranylgeranyl diphosphate. trans,trans-Farnesyl diphosphate + Isopentenyl diphosphate <=> Diphosphate + Geranylgeranyl diphosphate (R02061, EC 2.5.1.29). Catalysed by geranylgeranyl diphosphate synthase, type I: MSG_01443, MSG_01541, idsA2.

Further reactions:
Acetyl-CoA <=> Acetoacetyl-CoA. 2 Acetyl-CoA <=> CoA + Acetoacetyl-CoA (R00238, EC 2.3.1.16, 2.3.1.9). Catalysed by acetyl-CoA C-acetyltransferase: fadA2 (MSG_00442), MSG_02493, MSG_02639, MSG_03241, MSG_03618, MSG_03645, fadA3 (MSG_03951), MSG_04084, MSG_04136, MSG_04213, MSG_04510.
Geranyl diphosphate + Isopentenyl diphosphate => 2-cis,6-trans-Farnesyl diphosphate. Geranyl diphosphate + Isopentenyl diphosphate <=> 2-cis,6-trans-Farnesyl diphosphate + Diphosphate (R08528, EC 2.5.1.68). Catalysed by short-chain Z-isoprenyl diphosphate synthase: MSG_03938.
2-cis,6-trans-Farnesyl diphosphate => trans,octacis-Decaprenyl diphosphate. 2-cis,6-trans-Farnesyl diphosphate + 7 Isopentenyl diphosphate <=> trans,octacis-Decaprenyl diphosphate + 7 Diphosphate (R09244, EC 2.5.1.86). Catalysed by trans,polycis-decaprenyl diphosphate synthase: uppS (MSG_03355).
1-Hydroxy-2-methyl-2-butenyl 4-diphosphate => Dimethylallyl diphosphate. Dimethylallyl diphosphate + 2 Oxidized ferredoxin + H2O <=> 1-Hydroxy-2-methyl-2-butenyl 4-diphosphate + 2 Reduced ferredoxin + 2 H+ (R08210, EC 1.17.7.4). Catalysed by 4-hydroxy-3-methylbut-2-en-1-yl diphosphate reductase: ispH1.

Compounds on the reference map, across all species:
Pyruvate; Acetyl-CoA; D-Glyceraldehyde 3-phosphate; Isopentenyl diphosphate; Dimethylallyl diphosphate; Acetoacetyl-CoA; Geranyl diphosphate; Geranylgeranyl diphosphate; (S)-3-Hydroxy-3-methylglutaryl-CoA; (R)-Mevalonate; trans,trans-Farnesyl diphosphate; (R)-5-Phosphomevalonate; (2E,6E)-Farnesol; (R)-5-Diphosphomevalonate; all-trans-Hexaprenyl diphosphate; cis-1,4-Polyisoprene; 2-trans,6-trans-Farnesal; all-trans-Nonaprenyl diphosphate; all-trans-Octaprenyl diphosphate; all-trans-Heptaprenyl diphosphate; all-trans-Pentaprenyl diphosphate; Protein C-terminal S-farnesyl-L-cysteine; di-trans,poly-cis-Undecaprenyl diphosphate; Protein C-terminal S-farnesyl-L-cysteine methyl ester; Phytyl diphosphate; ditrans,polycis-Polyprenyl diphosphate; Polyprenol; 2-C-Methyl-D-erythritol 4-phosphate; 4-(Cytidine 5'-diphospho)-2-C-methyl-D-erythritol; 2-Phospho-4-(cytidine 5'-diphospho)-2-C-methyl-D-erythritol; 1-Deoxy-D-xylulose 5-phosphate; 2-C-Methyl-D-erythritol 2,4-cyclodiphosphate; 1-Hydroxy-2-methyl-2-butenyl 4-diphosphate; Isoprene; 2-cis,6-trans-Farnesyl diphosphate; all-trans-Decaprenyl diphosphate; trans,octacis-Decaprenyl diphosphate; Farnesylcysteine; 2-cis,6-cis-Farnesyl diphosphate; tritrans,heptacis-Undecaprenyl diphosphate; trans,polycis-Polyprenyl diphosphate; S-Farnesyl protein; trans,trans-Farnesyl phosphate; Isopentenyl phosphate; (R)-Mevalonate 3-phosphate; (R)-Mevalonate 3,5-bisphosphate; trans-Anhydromevalonate 5-phosphate

Modules complete in this genome:
C10-C20 isoprenoid biosynthesis, bacteria (M00364)
C10-C20 isoprenoid biosynthesis, archaea (M00365)
C5 isoprenoid biosynthesis, non-mevalonate pathway (M00096)

Related pathways:
Glycolysis / Gluconeogenesis; Steroid biosynthesis; Ubiquinone and other terpenoid-quinone biosynthesis; Cysteine and methionine metabolism; Carotenoid biosynthesis
